RNA processing > organelle machinery > RNA modification > C-to-U RNA editing > RNA editing factor (MORF)
Brassica oleracea, MapMan bin assignment (PLAZA 5.0)

Identifier: 16.11.3.3.1
Parent bin: RNA processing > organelle machinery > RNA modification > C-to-U RNA editing

Genes assigned to this bin (20):
- BolC4t22937H
- BolC5t33902H
- BolC4t23135H
- BolC8t49098H
- BolC3t16517H
- BolC7t43305H
- BolC3t14670H
- BolC4t27902H
- BolC3t17007H
- BolC6t39730H
- BolC7t41283H
- BolC3t14572H
- BolC1t04907H
- BolC1t05586H
- BolC7t45571H
- BolC6t38589H
- BolC1t01369H
- BolC4t21719H
- BolC5t29706H
- BolC4t27774H
